Protein biosynthesis > organelle machinery > plastidial ribosome biogenesis > large ribosomal subunit proteome > component bL35c
Solanum lycopersicum, MapMan bin assignment (MapMan store resource 539)

Identifier: 17.6.2.2.30
Parent bin: Protein biosynthesis > organelle machinery > plastidial ribosome biogenesis > large ribosomal subunit proteome

Genes assigned to this bin (1):
- LOC101252000 (large ribosomal subunit protein bL35c)
